Organism: Sorghum bicolor
Source: MapMan bin assignment (PLAZA 5.0)

Genes assigned to this bin (1):
- LOC8062211 (ornithine aminotransferase, mitochondrial)

MapMan bin: Amino acid metabolism > biosynthesis > glutamate family > glutamate-derived amino acids > proline > alternative pathway > ornithine aminotransferase
Identifier: 4.1.1.1.4.2.2
Parent bin: Amino acid metabolism > biosynthesis > glutamate family > glutamate-derived amino acids > proline > alternative pathway
